A KEGG organism pathway
Organism: Caproicibacter fermentans (Prokaryotes > Bacteria > Clostridia > Caproicibacter)
Projected from a reference pathway through KEGG orthologs, so not all of it need apply to this organism.

[Interactions and regulation (reference wiring, genes placed by orthology)]
* Orthophosphate is linked to HCR03_01735 [phoR]/HCR03_13920 [phoR] (relation type not given).
* HCR03_01735 [phoR]/HCR03_13920 [phoR] activates HCR03_01730 [phoB1] by phosphorylation.
* Potassium cation activates HCR03_05975 [kdpD].
* HCR03_05975 [kdpD] activates HCR03_05970 [kdpE] by phosphorylation.
* The complex of HCR03_09145 [cheA] + HCR03_01455 [mcp] group (HCR03_01455 [mcp], HCR03_07775 [mcp], HCR03_09130 [mcp], HCR03_09175 [mcp], HCR03_09400 [mcp], HCR03_09405 [mcp], HCR03_10530 [mcp], HCR03_11090 [mcp], HCR03_16755 [mcp], HCR03_16870 [mcp], HCR03_16975 [mcp]) + HCR03_09160 [cheW]/HCR03_09170 [cheW] activates HCR03_09255 [cheY] and HCR03_09135 [cheB] by phosphorylation.
* HCR03_09135 [cheB] inhibits HCR03_01455 [mcp] group by demethylation.
* HCR03_09140 [cheR] activates HCR03_01455 [mcp] group by methylation.
* HCR03_06575 [arlS]/HCR03_10170 [arlS] activates HCR03_06580 [arlR]/HCR03_10175 [arlR] by phosphorylation.
* vanR induces expression of vanT, HCR03_03040 [vanY]/HCR03_04370 [vanY], vanG and HCR03_19245 [vanXY].
* HCR03_13765 [nisK] activates HCR03_13770 [nisR] by phosphorylation.
* HCR03_13770 [nisR] induces expression of HCR03_13765 [nisK], HCR03_13770 [nisR], HCR03_13790 [nisF], HCR03_13785 [nisE] and HCR03_13780 [nisG].
* L-Glutamine is linked to HCR03_16880 [glnK] (relation type not given).
* HCR03_16880 [glnK] activates HCR03_16875 [glnL] by phosphorylation.
* HCR03_01470 [yesM] group (HCR03_01470 [yesM], HCR03_05720 [yesM], HCR03_09780 [yesM], HCR03_13635 [yesM], HCR03_13745 [yesM], HCR03_19015 [yesM]) activates HCR03_01475 [yesN] group (HCR03_01475 [yesN], HCR03_09775 [yesN], HCR03_13640 [yesN], HCR03_15285 [yesN], HCR03_16205 [yesN], HCR03_18275 [yesN], HCR03_19020 [yesN]) by phosphorylation.
* HCR03_09345 [flgM] inhibits HCR03_09220 [fliA].

[Genes]
* HCR03_01735: HAMP domain-containing protein [K07636; EC 2.7.13.3]
* HCR03_13920: two-component sensor histidine kinase [K07636; EC 2.7.13.3]
* HCR03_01730: response regulator transcription factor [K07658]
* HCR03_12795: phosphate ABC transporter substrate-binding protein [K02040]
* HCR03_11575: trypsin-like peptidase domain-containing protein [K04771; EC 3.4.21.107]
* HCR03_12855: trypsin-like peptidase domain-containing protein [K04771; EC 3.4.21.107]
* HCR03_09380: flagellin [K02406]
* HCR03_09220: FliA/WhiG family RNA polymerase sigma factor [K02405]
* HCR03_09275: MotA/TolQ/ExbB proton channel family protein [K02556]
* HCR03_05975: DUF4118 domain-containing protein [K07646; EC 2.7.13.3]
* HCR03_05970: response regulator transcription factor [K07667]
* HCR03_03295: tripartite tricarboxylate transporter permease [K07793]
* HCR03_17150: tripartite tricarboxylate transporter permease [K07793]
* HCR03_17145: tripartite tricarboxylate transporter TctB family protein [K07794]
* HCR03_03305: tripartite tricarboxylate transporter substrate binding protein [K07795]
* HCR03_17140: tripartite tricarboxylate transporter substrate binding protein [K07795]
* dnaA (HCR03_12110): chromosomal replication initiator protein DnaA [K02313]
* dltA (HCR03_08600): D-alanine--poly(phosphoribitol) ligase subunit DltA [K03367; EC 6.1.1.13]
* dltB (HCR03_08605): D-alanyl-lipoteichoic acid biosynthesis protein DltB [K03739]
* HCR03_08610: D-alanine--poly(phosphoribitol) ligase subunit 2 [K14188; EC 6.1.1.13]
* dltD (HCR03_08615): D-alanyl-lipoteichoic acid biosynthesis protein DltD [K03740]
* vanR (HCR03_17595): VanR-ABDEGLN family response regulator transcription factor [K18349]
* vanR (HCR03_19270): VanR-ABDEGLN family response regulator transcription factor [K18349]
* HCR03_03040: M15 family metallopeptidase [K07260; EC 3.4.17.14]
* HCR03_04370: M15 family metallopeptidase [K07260; EC 3.4.17.14]
* vanG (HCR03_19250): D-alanine--D-serine ligase VanG [K18856; EC 6.3.2.35]
* HCR03_19245: D-alanyl-D-alanine carboxypeptidase family protein [K18866; EC 3.4.13.22, 3.4.17.14]
* vanT (HCR03_19240): serine racemase VanT catalytic subunit [K18348; EC 5.1.1.18, 5.1.1.1]
* HCR03_06575: HAMP domain-containing protein [K18940; EC 2.7.13.3]
* HCR03_10170: HAMP domain-containing histidine kinase [K18940; EC 2.7.13.3]
* HCR03_06580: response regulator transcription factor [K18941]
* HCR03_10175: response regulator transcription factor [K18941]
* HCR03_13765: HAMP domain-containing histidine kinase [K20487; EC 2.7.13.3]
* HCR03_13770: response regulator transcription factor [K20488]
* HCR03_13790: lantibiotic protection ABC transporter ATP-binding protein [K20490]
* HCR03_13785: lantibiotic immunity ABC transporter MutE/EpiE family permease subunit [K20491]
* HCR03_13780: lantibiotic immunity ABC transporter MutG family permease subunit [K20492]
* spo0A (HCR03_16990): sporulation transcription factor Spo0A [K07699]
* HCR03_15810: NADP-dependent malic enzyme [K00027; EC 1.1.1.38]
* HCR03_09375: carbon storage regulator [K03563]
* HCR03_04585: type II/IV secretion system ATPase subunit [K02283; EC 7.4.2.8]
* HCR03_08510: CpaF family protein [K02283; EC 7.4.2.8]
* HCR03_14305: CpaF family protein [K02283; EC 7.4.2.8]
* HCR03_14870: CpaF family protein [K02283; EC 7.4.2.8]
* HCR03_08520: hypothetical protein [K12510]
* HCR03_14310: hypothetical protein [K12510]
* HCR03_14875: hypothetical protein [K12510]
* HCR03_08525: secretion protein F [K12511]
* HCR03_14315: secretion protein F [K12511]
* HCR03_14880: secretion protein F [K12511]
* HCR03_06775: P-II family nitrogen regulator [K04751]
* HCR03_08035: P-II family nitrogen regulator [K04751]
* glnA (HCR03_02390): type I glutamate--ammonia ligase [K01915; EC 6.3.1.2]
* HCR03_15470: glutamine synthetase III [K01915; EC 6.3.1.2]
* glnA (HCR03_15540): type I glutamate--ammonia ligase [K01915; EC 6.3.1.2]
* HCR03_03715: acetyl-CoA C-acetyltransferase [K00626; EC 2.3.1.9]
* HCR03_18520: acetyl-CoA C-acetyltransferase [K00626; EC 2.3.1.9]
* rpoN (HCR03_15990): RNA polymerase factor sigma-54 [K03092]
* HCR03_09140: protein-glutamate O-methyltransferase CheR [K00575; EC 2.1.1.80]
* HCR03_01455: cache domain-containing protein [K03406]
* HCR03_07775: HAMP domain-containing protein [K03406]
* HCR03_09130: HAMP domain-containing protein [K03406]
* HCR03_09175: HAMP domain-containing protein [K03406]
* HCR03_09400: methyl-accepting chemotaxis protein [K03406]
* HCR03_09405: methyl-accepting chemotaxis protein [K03406]
* HCR03_10530: cache domain-containing protein [K03406]
* HCR03_11090: methyl-accepting chemotaxis protein [K03406]
* HCR03_16755: methyl-accepting chemotaxis protein [K03406]
* HCR03_16870: methyl-accepting chemotaxis protein [K03406]
* HCR03_16975: cache domain-containing protein [K03406]
* HCR03_09160: purine-binding chemotaxis protein CheW [K03408]
* HCR03_09170: purine-binding chemotaxis protein CheW [K03408]
* HCR03_09145: chemotaxis protein CheA [K03407; EC 2.7.13.3]
* HCR03_09255: response regulator [K03413]
* HCR03_09135: chemotaxis protein CheB [K03412; EC 3.1.1.61, 3.5.1.44]
* HCR03_01555: TRAP transporter substrate-binding protein [K11688]
* HCR03_06965: TRAP transporter substrate-binding protein [K11688]
* HCR03_15975: TRAP transporter substrate-binding protein [K11688]
* HCR03_01560: TRAP transporter small permease subunit [K11689]
* HCR03_06970: TRAP transporter small permease [K11689]
* HCR03_15980: TRAP transporter small permease [K11689]
* HCR03_01565: TRAP transporter large permease [K11690]
* HCR03_06975: TRAP transporter large permease [K11690]
* HCR03_15985: TRAP transporter large permease [K11690]
* HCR03_07875: Crp/Fnr family transcriptional regulator [K10914]
* HCR03_16880: ATP-binding protein [K07717; EC 2.7.13.3]
* HCR03_16875: DNA-binding domain-containing protein [K07719]
* HCR03_01470: histidine kinase [K07718; EC 2.7.13.3]
* HCR03_05720: histidine kinase [K07718; EC 2.7.13.3]
* HCR03_09780: sensor histidine kinase [K07718; EC 2.7.13.3]
* HCR03_13635: sensor histidine kinase [K07718; EC 2.7.13.3]
* HCR03_13745: sensor histidine kinase [K07718; EC 2.7.13.3]
* HCR03_19015: sensor histidine kinase [K07718; EC 2.7.13.3]
* HCR03_01475: response regulator [K07720]
* HCR03_09775: response regulator [K07720]
* HCR03_13640: response regulator [K07720]
* HCR03_15285: response regulator [K07720]
* HCR03_16205: response regulator [K07720]
* HCR03_18275: response regulator [K07720]
* HCR03_19020: response regulator [K07720]
* HCR03_09345: flagellar biosynthesis anti-sigma factor FlgM [K02398]

The pathway described above: Two-component system - Caproicibacter fermentans
KEGG pathway cfem02020
Class: Environmental Information Processing > Signal transduction
